Fatty acid biosynthesis in Pseudomonas iridis
Subsystem of 2710587.3 (emmamglass/ProbioticsAndWomensHealth), a genome-scale metabolic model of Pseudomonas iridis. It holds 44 reactions and 53 genes.
The model file names no subsystems; reactions are grouped by the subsystem or pathway that their identifiers have in BiGG, VMH, KEGG or MetaCyc, so a group may be only a fragment of its pathway.
The model names genes by KEGG entries, such as pman:OU5_4615. These are probably homologs, not this organism's own genes.

1. (3R)-3-Hydroxypalmitoyl-[acyl-carrier-protein]:NADP+ oxidoreductase (rxn31257_c), EC 1.1.1.100, 2.3.1.85, 2.3.1.86
   R-3-hydroxypalmitoyl-acyl-carrierprotein- + NADP + 2 H+ <=> 3-oxohexadecanoyl-acp + NADPH  (cytosol)
   Genes: pman:OU5_4615 or tye:THEYE_A0101 or dwd:DSCW_59070 or csg:Cylst_4600 or dwd:DSCW_59060 or pman:OU5_3235 or meta:Y590_23505 or erf:FIU90_09085 or brk:CWS35_15750 or pcz:PCL1606_42960 or trs:Terro_0041 or acit:HPK19_04135 or pke:DLD99_03625 or bli:BL03119 or pkr:AYO71_11705 or pkr:AYO71_04860 or bui:AX768_30265 or idi:CWC33_10415 or lsa:LCA_0816 or pfo:Pfl01_4505 or paut:Pdca_49040 or msm:MSMEG_2536 or cmh:VO01_04640 or bmyc:DJ92_4513

2. 3-oxoacyl-[acyl-carrier-protein] synthase (rxn31276_c), EC 2.3.1.179, 2.3.1.180, 2.3.1.41
   Myristoyl-ACP + Malonyl-acyl-carrierprotein- <=> CO2 + 3-oxohexadecanoyl-acp + ACP  (cytosol)
   Genes: pke:DLD99_20800 or mum:FCL38_13010 or pke:DLD99_02415 or psem:TO66_08650 or aok:A3BBH6_12050 or pkr:AYO71_04870 or fjo:Fjoh_4313 or dvn:HQ394_00695 or pkr:AYO71_22250

3. 3-oxo-hexanoyl-[acyl-carrier protein] synthase (rxn38482_c), EC 2.3.1.179, 2.3.1.180, 2.3.1.41
   Butyryl-ACP + Malonyl-acyl-carrierprotein- <=> ACP + CO2 + 3-Oxohexanoyl-[acp]  (cytosol)
   Genes: pke:DLD99_20800 or mum:FCL38_13010 or pke:DLD99_02415 or psem:TO66_08650 or aok:A3BBH6_12050 or pkr:AYO71_04870 or fjo:Fjoh_4313 or dvn:HQ394_00695 or pkr:AYO71_22250

4. 3-Hydroxyhexanoyl-[Acyl-Carrier Protein] Reductase (rxn38484_c), EC 1.1.1.100, 2.3.1.85, 2.3.1.86
   D-3-Hydroxyhexanoyl-[acp] + NADP <=> 3-Oxohexanoyl-[acp] + NADPH  (cytosol)
   Genes: pman:OU5_4615 or tye:THEYE_A0101 or dwd:DSCW_59070 or csg:Cylst_4600 or dwd:DSCW_59060 or pman:OU5_3235 or meta:Y590_23505 or erf:FIU90_09085 or brk:CWS35_15750 or pcz:PCL1606_42960 or trs:Terro_0041 or acit:HPK19_04135 or pke:DLD99_03625 or bli:BL03119 or pkr:AYO71_11705 or pkr:AYO71_04860 or bui:AX768_30265 or idi:CWC33_10415 or lsa:LCA_0816 or pfo:Pfl01_4505 or paut:Pdca_49040 or msm:MSMEG_2536 or cmh:VO01_04640 or bmyc:DJ92_4513

5. 3-oxo-decanoyl-[acyl-carrier protein] synthase (rxn38486_c), EC 2.3.1.179, 2.3.1.180, 2.3.1.41
   Octanoyl-ACP + Malonyl-acyl-carrierprotein- <=> CO2 + 3-oxodecanoyl-acp + ACP  (cytosol)
   Genes: pke:DLD99_20800 or mum:FCL38_13010 or pke:DLD99_02415 or psem:TO66_08650 or aok:A3BBH6_12050 or pkr:AYO71_04870 or fjo:Fjoh_4313 or dvn:HQ394_00695 or pkr:AYO71_22250

6. (3R)-3-Hydroxydecanoyl-[acyl-carrier-protein]:NADP+ oxidoreductase (rxn31255_c), EC 1.1.1.100, 2.3.1.85, 2.3.1.86
   (R)-3-Hydroxydecanoyl-[acyl-carrier protein] + NADP <=> 3-oxodecanoyl-acp + NADPH + H+  (cytosol)
   Genes: pman:OU5_4615 or tye:THEYE_A0101 or dwd:DSCW_59070 or csg:Cylst_4600 or dwd:DSCW_59060 or pman:OU5_3235 or meta:Y590_23505 or erf:FIU90_09085 or brk:CWS35_15750 or pcz:PCL1606_42960 or trs:Terro_0041 or acit:HPK19_04135 or pke:DLD99_03625 or bli:BL03119 or pkr:AYO71_11705 or pkr:AYO71_04860 or bui:AX768_30265 or idi:CWC33_10415 or lsa:LCA_0816 or pfo:Pfl01_4505 or paut:Pdca_49040 or msm:MSMEG_2536 or cmh:VO01_04640 or bmyc:DJ92_4513

7. Beta-Ketoacyl-Acp Synthetase (rxn38490_c), EC 2.3.1.179, 2.3.1.180, 2.3.1.41
   Dodecanoyl-ACP + Malonyl-acyl-carrierprotein- <=> CO2 + 3-oxotetradecanoyl-acp + ACP  (cytosol)
   Genes: pke:DLD99_20800 or mum:FCL38_13010 or pke:DLD99_02415 or psem:TO66_08650 or aok:A3BBH6_12050 or pkr:AYO71_04870 or fjo:Fjoh_4313 or dvn:HQ394_00695 or pkr:AYO71_22250

8. 3-Oxo-Meristoyl-[Acyl-Carrier Protein] Reductase (rxn38492_c), EC 1.1.1.100, 2.3.1.85, 2.3.1.86
   HMA + NADP <=> 3-oxotetradecanoyl-acp + NADPH  (cytosol)
   Genes: pman:OU5_4615 or tye:THEYE_A0101 or dwd:DSCW_59070 or csg:Cylst_4600 or dwd:DSCW_59060 or pman:OU5_3235 or meta:Y590_23505 or erf:FIU90_09085 or brk:CWS35_15750 or pcz:PCL1606_42960 or trs:Terro_0041 or acit:HPK19_04135 or pke:DLD99_03625 or bli:BL03119 or pkr:AYO71_11705 or pkr:AYO71_04860 or bui:AX768_30265 or idi:CWC33_10415 or lsa:LCA_0816 or pfo:Pfl01_4505 or paut:Pdca_49040 or msm:MSMEG_2536 or cmh:VO01_04640 or bmyc:DJ92_4513

9. 3-oxo-octanoyl-[acyl-carrier protein] synthase (rxn38485_c), EC 2.3.1.179, 2.3.1.180, 2.3.1.41
   Hexanoyl-ACP + H+ + Malonyl-acyl-carrierprotein- <=> CO2 + 3-oxooctanoyl-acp + ACP  (cytosol)
   Genes: pke:DLD99_20800 or mum:FCL38_13010 or pke:DLD99_02415 or psem:TO66_08650 or aok:A3BBH6_12050 or pkr:AYO71_04870 or fjo:Fjoh_4313 or dvn:HQ394_00695 or pkr:AYO71_22250

10. (3R)-3-Hydroxyoctanoyl-[acyl-carrier-protein]:NADP+ oxidoreductase (rxn31256_c), EC 1.1.1.100, 2.3.1.85, 2.3.1.86
   (R)-3-Hydroxyoctanoyl-[acyl-carrier protein] + NADP <=> 3-oxooctanoyl-acp + NADPH + H+  (cytosol)
   Genes: pman:OU5_4615 or tye:THEYE_A0101 or dwd:DSCW_59070 or csg:Cylst_4600 or dwd:DSCW_59060 or pman:OU5_3235 or meta:Y590_23505 or erf:FIU90_09085 or brk:CWS35_15750 or pcz:PCL1606_42960 or trs:Terro_0041 or acit:HPK19_04135 or pke:DLD99_03625 or bli:BL03119 or pkr:AYO71_11705 or pkr:AYO71_04860 or bui:AX768_30265 or idi:CWC33_10415 or lsa:LCA_0816 or pfo:Pfl01_4505 or paut:Pdca_49040 or msm:MSMEG_2536 or cmh:VO01_04640 or bmyc:DJ92_4513

11. Acetoacetyl-[Acyl-Carrier Protein] Synthase (rxn37965_c), EC 2.3.1.179, 2.3.1.180, 2.3.1.41
   Acetyl-ACP + Malonyl-acyl-carrierprotein- <=> CO2 + Acetoacetyl-ACP + ACP  (cytosol)
   Genes: pke:DLD99_20800 or mum:FCL38_13010 or pke:DLD99_02415 or psem:TO66_08650 or aok:A3BBH6_12050 or pkr:AYO71_04870 or fjo:Fjoh_4313 or dvn:HQ394_00695 or pkr:AYO71_22250

12. (3R)-3-Hydroxybutanoyl-[acyl-carrier protein]:NADP+ oxidoreductase (rxn31254_c), EC 1.1.1.100, 2.3.1.85, 2.3.1.86
   (R)-3-Hydroxybutanoyl-[acyl-carrier protein] + NADP <=> Acetoacetyl-ACP + NADPH  (cytosol)
   Genes: pman:OU5_4615 or tye:THEYE_A0101 or dwd:DSCW_59070 or csg:Cylst_4600 or dwd:DSCW_59060 or pman:OU5_3235 or meta:Y590_23505 or erf:FIU90_09085 or brk:CWS35_15750 or pcz:PCL1606_42960 or trs:Terro_0041 or acit:HPK19_04135 or pke:DLD99_03625 or bli:BL03119 or pkr:AYO71_11705 or pkr:AYO71_04860 or bui:AX768_30265 or idi:CWC33_10415 or lsa:LCA_0816 or pfo:Pfl01_4505 or paut:Pdca_49040 or msm:MSMEG_2536 or cmh:VO01_04640 or bmyc:DJ92_4513

13. 3-oxo-dodecanoyl-[acyl-carrier protein] synthase (rxn38487_c), EC 2.3.1.179, 2.3.1.180, 2.3.1.41
   Decanoyl-ACP + Malonyl-acyl-carrierprotein- <=> CO2 + 3-oxododecanoyl-acp + ACP  (cytosol)
   Genes: pke:DLD99_20800 or mum:FCL38_13010 or pke:DLD99_02415 or psem:TO66_08650 or aok:A3BBH6_12050 or pkr:AYO71_04870 or fjo:Fjoh_4313 or dvn:HQ394_00695 or pkr:AYO71_22250

14. 3-Oxo-Dodecanoyl-[Acyl-Carrier Protein] Reductase (rxn38489_c), EC 1.1.1.100, 2.3.1.85, 2.3.1.86
   D-3-Hydroxydodecanoyl-[acp] + NADP <=> 3-oxododecanoyl-acp + NADPH  (cytosol)
   Genes: pman:OU5_4615 or tye:THEYE_A0101 or dwd:DSCW_59070 or csg:Cylst_4600 or dwd:DSCW_59060 or pman:OU5_3235 or meta:Y590_23505 or erf:FIU90_09085 or brk:CWS35_15750 or pcz:PCL1606_42960 or trs:Terro_0041 or acit:HPK19_04135 or pke:DLD99_03625 or bli:BL03119 or pkr:AYO71_11705 or pkr:AYO71_04860 or bui:AX768_30265 or idi:CWC33_10415 or lsa:LCA_0816 or pfo:Pfl01_4505 or paut:Pdca_49040 or msm:MSMEG_2536 or cmh:VO01_04640 or bmyc:DJ92_4513

15. 3-Oxoacyl-[Acyl-Carrier-Protein] Synthase Homolog (rxn30096_c), EC 2.3.1.-, 2.3.1.179, 2.3.1.41
   hexadecanoyl-acp + H+ + Malonyl-acyl-carrierprotein- <=> 3-Oxostearoyl-[acp] + CO2 + ACP  (cytosol)
   Genes: pke:DLD99_20800 or mum:FCL38_13010 or pke:DLD99_02415 or psem:TO66_08650 or aok:A3BBH6_12050 or pkr:AYO71_04870 or fjo:Fjoh_4313 or dvn:HQ394_00695 or pkr:AYO71_22250

16. Fatty-Acyl-Acp Hydrolase (N-C8:0) (rxn34727_c), EC 3.1.2.-, 3.1.2.14
   H2O + Octanoyl-ACP <=> octanoate + H+ + ACP  (cytosol)
   Genes: cthe:Chro_3667

17. Fatty-Acyl-Acp Hydrolase (N-C10:0) (rxn34719_c), EC 3.1.2.-, 3.1.2.14
   H2O + Decanoyl-ACP <=> Decanoate + H+ + ACP  (cytosol)
   Genes: cthe:Chro_3667

18. 3.1.2.21-RXN (rxn37968_c), EC 3.1.2.14
   H2O + Dodecanoyl-ACP <=> ddca + H+ + ACP  (cytosol)
   Genes: cthe:Chro_3667

19. FabD (rxn30156_c), EC 2.3.1.39, 2.3.1.85, 2.3.1.86
   H+ + Malonyl-CoA + ACP <=> CoA + Malonyl-acyl-carrierprotein-  (cytosol)
   Genes: pke:DLD99_26970 or pkr:AYO71_22785

20. Oleoyl-[Acyl-Carrier-Protein] Hydrolase (rxn31328_c), EC 2.3.1.85, 3.1.2.14
   H2O + hexadecanoyl-acp <=> Palmitate + ACP  (cytosol)

21. Acyl-Coenzyme A Ligase (rxn37337_c), EC 6.2.1.3
   Palmitate + ATP + CoA => Palmitoyl-CoA + PPi + AMP + H+  (cytosol)
   Genes: pkr:AYO71_23715 or pkr:AYO71_23710 or bgm:CAL15_20670 or pbm:CL52_03770 or man:A11S_2003 or pkr:AYO71_23040 or pchi:PC41400_07750 or dps:DP0555 or kak:Kalk_18565

22. ACCOACr (rxn38011_c), EC 6.4.1.2
   H2CO3 + ATP + Acetyl-CoA => Malonyl-CoA + ADP + Phosphate + H+  (cytosol)
   Genes: pkr:AYO71_12450 or ppuu:PputUW4_01104 or pkr:AYO71_05875 or pkr:AYO71_05870

23. Fatty-Acid Synthase (rxn31323_c), EC 2.3.1.85, 2.3.1.86, 4.2.1.58
   (R)-3-Hydroxyoctanoyl-[acyl-carrier protein] <=> (2E)-Octenoyl-[acp] + H2O  (cytosol)
   Genes: rgl:CS053_06415 or pfs:PFLU_1836 or pkr:AYO71_08300

24. Enoyl-[Acyl-Carrier-Protein] Reductase (Nadph) (N-C8:0) (rxn34718_c), EC 1.3.1.10, 1.3.1.39, 2.3.1.85
   NADPH + H+ + (2E)-Octenoyl-[acp] <=> NADP + Octanoyl-ACP  (cytosol)
   Genes: pbc:CD58_12685

25. Trans Oct-2-Enoyl-[Acp] Reductase (rxn25746_c), EC 1.3.1.9, 2.3.1.86
   NAD + Octanoyl-ACP <=> NADH + H+ + (2E)-Octenoyl-[acp]  (cytosol)
   Genes: pbc:CD58_12685

26. Fatty-Acid Synthase (rxn31322_c), EC 2.3.1.85, 2.3.1.86, 4.2.1.58
   D-3-Hydroxyhexanoyl-[acp] <=> (2E)-Hexenoyl-[acp] + H2O  (cytosol)
   Genes: rgl:CS053_06415 or pfs:PFLU_1836 or pkr:AYO71_08300

27. Enoyl-[Acyl-Carrier-Protein] Reductase (Nadph) (N-C6:0) (rxn34717_c), EC 1.3.1.10, 1.3.1.39, 2.3.1.85
   NADPH + H+ + (2E)-Hexenoyl-[acp] <=> NADP + Hexanoyl-ACP  (cytosol)
   Genes: pbc:CD58_12685

28. Trans Hex-2-Enoyl-[Acp]-Reductase (rxn25745_c), EC 1.3.1.9, 2.3.1.86
   NAD + Hexanoyl-ACP <=> NADH + H+ + (2E)-Hexenoyl-[acp]  (cytosol)
   Genes: pbc:CD58_12685

29. Fatty-Acid Synthase (rxn31324_c), EC 2.3.1.85, 2.3.1.86, 4.2.1.58
   (R)-3-Hydroxydecanoyl-[acyl-carrier protein] <=> (2E)-Decenoyl-[acp] + H2O + H+  (cytosol)
   Genes: rgl:CS053_06415 or pfs:PFLU_1836 or pkr:AYO71_08300

30. decenoyl-[acyl-carrier-protein] delta2-trans-delta3-cis-isomerase (rxn07455_c), EC 5.3.3.14
   (2E)-Decenoyl-[acp] <=> cis-3-Decenoyl-[acyl-carrier protein]  (cytosol)
   Genes: pfs:PFLU_1836

31. 2enoyl-acp reductase (c10:0) (rxn31272_c), EC 1.3.1.9, 2.3.1.86
   NAD + Decanoyl-ACP <=> NADH + 2 H+ + (2E)-Decenoyl-[acp]  (cytosol)
   Genes: pbc:CD58_12685

32. Enoyl-[Acyl-Carrier-Protein] Reductase (Nadph) (N-C10:0) (rxn34709_c), EC 1.3.1.10, 2.3.1.85
   NADPH + 2 H+ + (2E)-Decenoyl-[acp] <=> NADP + Decanoyl-ACP  (cytosol)
   Genes: pbc:CD58_12685

33. Crotonoyl-[Acyl-Carrier-Protein] Hydratase (rxn31321_c), EC 4.2.1.58
   (R)-3-Hydroxybutanoyl-[acyl-carrier protein] <=> But-2-enoyl-[acyl-carrier protein] + H2O  (cytosol)
   Genes: rgl:CS053_06415 or pfs:PFLU_1836 or pkr:AYO71_08300

34. 2enoyl-acp reductase (c4:0) (rxn31253_c), EC 1.3.1.9, 2.3.1.86
   NAD + Butyryl-ACP <=> NADH + 2 H+ + But-2-enoyl-[acyl-carrier protein]  (cytosol)
   Genes: pbc:CD58_12685

35. Enoyl-[Acyl-Carrier-Protein] Reductase (Nadph) (N-C4:0) (rxn34716_c), EC 1.3.1.10
   NADPH + 2 H+ + But-2-enoyl-[acyl-carrier protein] <=> NADP + Butyryl-ACP  (cytosol)
   Genes: pbc:CD58_12685

36. Fatty-Acid Synthase (rxn31325_c), EC 2.3.1.85, 2.3.1.86, 4.2.1.58
   D-3-Hydroxydodecanoyl-[acp] <=> (2E)-Dodecenoyl-[acp] + H2O  (cytosol)
   Genes: rgl:CS053_06415 or pfs:PFLU_1836 or pkr:AYO71_08300

37. Trans Dodec-2-Enoyl-[Acp] Reductase (rxn25749_c), EC 1.3.1.9, 2.3.1.86
   NAD + Dodecanoyl-ACP <=> NADH + 2 H+ + (2E)-Dodecenoyl-[acp]  (cytosol)
   Genes: pbc:CD58_12685

38. Enoyl-[Acyl-Carrier-Protein] Reductase (Nadph) (N-C12:0) (rxn34710_c), EC 1.3.1.10, 1.3.1.39, 2.3.1.85
   NADPH + 2 H+ + (2E)-Dodecenoyl-[acp] <=> NADP + Dodecanoyl-ACP  (cytosol)
   Genes: pbc:CD58_12685

39. Fatty-Acid Synthase (rxn31326_c), EC 2.3.1.85, 2.3.1.86, 4.2.1.59
   HMA <=> (2E)-Tetradecenoyl-[acp] + H2O  (cytosol)
   Genes: rgl:CS053_06415 or pfs:PFLU_1836 or pkr:AYO71_08300

40. C-acyltransferase(decarboxylating, oxoacyl- and enoyl-reducing) (rxn31275_c), EC 1.3.1.9, 2.3.1.86
   NAD + Myristoyl-ACP <=> NADH + 2 H+ + (2E)-Tetradecenoyl-[acp]  (cytosol)
   Genes: pbc:CD58_12685

41. C-acyltransferase(decarboxylating, oxoacyl- and enoyl-reducing and (rxn30116_c), EC 1.3.1.10, 2.3.1.85
   NADP + Myristoyl-ACP <=> NADPH + 2 H+ + (2E)-Tetradecenoyl-[acp]  (cytosol)
   Genes: pbc:CD58_12685

42. Fatty-Acid Synthase (rxn31327_c), EC 2.3.1.85, 2.3.1.86, 4.2.1.61
   2 H+ + R-3-hydroxypalmitoyl-acyl-carrierprotein- <=> (2E)-Hexadecenoyl-[acp] + H2O  (cytosol)
   Genes: rgl:CS053_06415 or pfs:PFLU_1836 or pkr:AYO71_08300

43. Hexadecanoyl-[Acyl-Carrier Protein:Malonyl-Coa (rxn31887_c), EC 1.3.1.10, 2.3.1.85
   NADPH + H+ + (2E)-Hexadecenoyl-[acp] <=> NADP + hexadecanoyl-acp  (cytosol)
   Genes: pbc:CD58_12685

44. 2enoyl-acp reductase (c16:0) (rxn31277_c), EC 1.3.1.9, 2.3.1.86
   NAD + hexadecanoyl-acp <=> NADH + H+ + (2E)-Hexadecenoyl-[acp]  (cytosol)
   Genes: pbc:CD58_12685